A KEGG organism pathway
Organism: Chryseobacterium chendengshani (Prokaryotes > Bacteria > Bacteroidota > Chryseobacterium)
The steps and any description are KEGG's general ones. This genome's genes are matched to them by orthology.
Only part of this genome's gene assignments is listed here.

[Reactions]
* 6-(Hydroxymethyl)-7,8-dihydropterin => 6-Hydroxymethyl-7,8-dihydropterin diphosphate. ATP + 6-(Hydroxymethyl)-7,8-dihydropterin <=> AMP + 6-Hydroxymethyl-7,8-dihydropterin diphosphate (R03503, EC 2.7.6.3). Catalysed by 2-amino-4-hydroxy-6-hydroxymethyldihydropteridine diphosphokinase: folK (K0U91_09680).
* 6-(Hydroxymethyl)-7,8-dihydropterin => Dihydropteroate. 6-(Hydroxymethyl)-7,8-dihydropterin + 4-Aminobenzoate <=> Dihydropteroate + H2O (R03066, EC 2.5.1.15). Catalysed by dihydropteroate synthase: folP (K0U91_11315).
* 6-Hydroxymethyl-7,8-dihydropterin diphosphate => Dihydropteroate. 6-Hydroxymethyl-7,8-dihydropterin diphosphate + 4-Aminobenzoate <=> Diphosphate + Dihydropteroate (R03067, EC 2.5.1.15). Catalysed by dihydropteroate synthase: folP.
* GTP => 2,5-Diamino-6-(5-phospho-D-ribosylamino)pyrimidin-4(3H)-one. GTP + 4 H2O <=> Formate + 2,5-Diamino-6-(5-phospho-D-ribosylamino)pyrimidin-4(3H)-one + 2 Orthophosphate (R00425, EC 3.5.4.25). Catalysed by 3,4-dihydroxy 2-butanone 4-phosphate synthase / GTP cyclohydrolase II: ribB (K0U91_09655).

The pathway described above: Folate biosynthesis - Chryseobacterium chendengshani
KEGG pathway cchn00790
Class: Metabolism > Metabolism of cofactors and vitamins
